Organism: Scaptodrosophila lebanonensis. Proteins placed by automatic annotation (unreviewed entries).

Sub-pathway: pyridoxine 5'-phosphate from D-erythrose 4-phosphate
Step 3 of 5: phosphoserine transaminase (EC 2.6.1.52). Genes: LOC115620587 (A0A6J2SYV1)
  4-(phosphooxy)-L-threonine + 2-oxoglutarate = (R)-3-hydroxy-2-oxo-4-phosphooxybutanoate + L-glutamate [RHEA:16573]
  O-phospho-L-serine + 2-oxoglutarate = 3-phosphooxypyruvate + L-glutamate [RHEA:14329]

Pathway: pyridoxine 5'-phosphate biosynthesis (cofactor biosynthesis) in Scaptodrosophila lebanonensis.
